# Histidine metabolism - Jiella pelagia
KEGG pathway jie00340
Organism: Jiella pelagia (Prokaryotes > Bacteria > Alphaproteobacteria > Jiella)
The steps and any description are KEGG's general ones. This genome's genes are matched to them by orthology.
Class: Metabolism > Amino acid metabolism

[Histidine biosynthesis, PRPP => histidine (module M00026, partly present)]
1. 5-Phospho-alpha-D-ribose 1-diphosphate <=> 1-(5-Phospho-D-ribosyl)-ATP. 1-(5-Phospho-D-ribosyl)-ATP + Diphosphate <=> ATP + 5-Phospho-alpha-D-ribose 1-diphosphate (R01071, EC 2.4.2.17). Catalysed by ATP phosphoribosyltransferase: hisG (OH818_09465); ATP phosphoribosyltransferase regulatory subunit: OH818_09470.
2. 1-(5-Phospho-D-ribosyl)-ATP => Phosphoribosyl-AMP. 1-(5-Phospho-D-ribosyl)-ATP + H2O <=> Phosphoribosyl-AMP + Diphosphate (R04035, EC 3.6.1.31). Catalysed by phosphoribosyl-ATP pyrophosphohydrolase: OH818_10995.
3. Phosphoribosyl-AMP => 5-(5-Phospho-D-ribosylaminoformimino)-1-(5-phosphoribosyl)-imidazole-4-carboxamide. Phosphoribosyl-AMP + H2O <=> 5-(5-Phospho-D-ribosylaminoformimino)-1-(5-phosphoribosyl)-imidazole-4-carboxamide (R04037, EC 3.5.4.19). Catalysed by phosphoribosyl-AMP cyclohydrolase: hisI (OH818_22425).
4. 5-(5-Phospho-D-ribosylaminoformimino)-1-(5-phosphoribosyl)-imidazole-4-carboxamide => N-(5'-Phospho-D-1'-ribulosylformimino)-5-amino-1-(5''-phospho-D-ribosyl)-4-imidazolecarboxamide. Reaction R04640. No gene is listed for this step.
5. N-(5'-Phospho-D-1'-ribulosylformimino)-5-amino-1-(5''-phospho-D-ribosyl)-4-imidazolecarboxamide => D-erythro-1-(Imidazol-4-yl)glycerol 3-phosphate. N-(5'-Phospho-D-1'-ribulosylformimino)-5-amino-1-(5''-phospho-D-ribosyl)-4-imidazolecarboxamide + L-Glutamine <=> D-erythro-1-(Imidazol-4-yl)glycerol 3-phosphate + 1-(5'-Phosphoribosyl)-5-amino-4-imidazolecarboxamide + L-Glutamate (R04558, EC 4.3.2.10). Catalysed by imidazole glycerol-phosphate synthase subunit HisH: hisH (OH818_10590).
6. D-erythro-1-(Imidazol-4-yl)glycerol 3-phosphate => 3-(Imidazol-4-yl)-2-oxopropyl phosphate. D-erythro-1-(Imidazol-4-yl)glycerol 3-phosphate <=> 3-(Imidazol-4-yl)-2-oxopropyl phosphate + H2O (R03457, EC 4.2.1.19). Catalysed by imidazoleglycerol-phosphate dehydratase: hisB (OH818_10580).
7. 3-(Imidazol-4-yl)-2-oxopropyl phosphate <=> L-Histidinol phosphate. L-Histidinol phosphate + 2-Oxoglutarate <=> 3-(Imidazol-4-yl)-2-oxopropyl phosphate + L-Glutamate (R03243, EC 2.6.1.9). Catalysed by histidinol-phosphate aminotransferase: OH818_14060, hisC (OH818_27785).
8. L-Histidinol phosphate => L-Histidinol. L-Histidinol phosphate + H2O <=> L-Histidinol + Orthophosphate (R03013, EC 3.1.3.15). Catalysed by histidinol-phosphatase: hisN (OH818_13000).
9. L-Histidinol => L-Histidinal. Reaction R03012. No gene is listed for this step.
10. L-Histidinal => L-Histidine. Reaction R01163. No gene is listed for this step.

[Histidine degradation, histidine => N-formiminoglutamate => glutamate (module M00045, partly present)]
1. L-Histidine => Urocanate. L-Histidine <=> Urocanate + Ammonia (R01168, EC 4.3.1.3). Catalysed by histidine ammonia-lyase: hutH (OH818_15035).
2. Urocanate => 4-Imidazolone-5-propanoate. 4-Imidazolone-5-propanoate <=> Urocanate + H2O (R02914, EC 4.2.1.49). Catalysed by urocanate hydratase: OH818_15045.
3. 4-Imidazolone-5-propanoate => N-Formimino-L-glutamate. Reaction R02288. No gene is listed for this step.
4. N-Formimino-L-glutamate => N-Formyl-L-glutamate. Reaction R02286. No gene is listed for this step.
5. N-Formyl-L-glutamate => L-Glutamate. N-Formyl-L-glutamate + H2O <=> Formate + L-Glutamate (R00525, EC 3.5.1.68). Catalysed by N-formylglutamate deformylase: hutG (OH818_15040).

[Further reactions]
- L-Histidine => Hercynine. L-Histidine + 3 S-Adenosyl-L-methionine + H+ <=> Hercynine + 3 S-Adenosyl-L-homocysteine (R01169, EC 2.1.1.44). Catalysed by L-histidine Nalpha-methyltransferase: egtD (OH818_10550).
- Imidazole-4-acetaldehyde => Imidazole-4-acetate. Imidazole-4-acetaldehyde + NAD+ + H2O <=> Imidazole-4-acetate + NADH + H+ (R04065, EC 1.2.1.3). Catalysed by aldehyde dehydrogenase (NAD+): OH818_06070, OH818_14595, OH818_24870.

[Compounds on the reference map, across all species]
L-Glutamate; 2-Oxoglutarate; L-Aspartate; 5-Phospho-alpha-D-ribose 1-diphosphate; L-Histidine; Carnosine; Histamine; N-Formimino-L-glutamate; Urocanate; L-Histidinol; N-Formyl-L-aspartate; N-Formyl-L-glutamate; L-Histidinol phosphate; N(pi)-Methyl-L-histidine; beta-Alanyl-N(pi)-methyl-L-histidine; 3-(Imidazol-4-yl)-2-oxopropyl phosphate; L-Histidinal; 1-(5-Phospho-D-ribosyl)-ATP; Phosphoribosyl-AMP; Imidazole-4-acetate; Imidazol-5-yl-pyruvate; N-Formimino-L-aspartate; 4-Imidazolone-5-propanoate; 1-(5-Phosphoribosyl)imidazole-4-acetate; D-erythro-1-(Imidazol-4-yl)glycerol 3-phosphate; 1-(5'-Phosphoribosyl)-5-amino-4-imidazolecarboxamide; 5-(5-Phospho-D-ribosylaminoformimino)-1-(5-phosphoribosyl)-imidazole-4-carboxamide; N-(5'-Phospho-D-1'-ribulosylformimino)-5-amino-1-(5''-phospho-D-ribosyl)-4-imidazolecarboxamide; N-Methylhistamine; Imidazole-4-acetaldehyde; (1-Ribosylimidazole)-4-acetate; 4-Imidazolone-5-acetate; 4-(beta-Acetylaminoethyl)imidazole; Hydantoin-5-propionate; Imidazole lactate; Ergothioneine; Thiourocanic acid; 4-Oxoglutaramate; Hercynine; Methylimidazole acetaldehyde; Methylimidazoleacetic acid; N-Carbamyl-L-glutamate; Isoglutamine; Formylisoglutamine; Dihydrourocanate; S-(Hercyn-2-yl)-L-cysteine S-oxide; gamma-L-Glutamyl-S-(hercyn-2-yl)-L-cysteine S-oxide

[Related pathways]
- Pentose phosphate pathway; Purine metabolism; Alanine, aspartate and glutamate metabolism
